Reactions with no subsystem in Saccharomyces cerevisiae S288C (part 18 of 33)
Subsystem of ecMitoYeast (mitoYeast-GEM), a genome-scale metabolic model of Saccharomyces cerevisiae S288C. It holds 4698 reactions and 1182 genes.

reaction | equation | compartment | EC | gene rule | PMID
1-phosphatidyl-1D-myo-inositol (1-18:0, 2-18:1) [cytoplasm] SLIME rxn | 1-phosphatidyl-1D-myo-inositol (1-18:0, 2-18:1) → 0.865136 1-phosphatidyl-1D-myo-inositol backbone + 0.284483 C18:0 chain + 0.282467 C18:1 chain | cytoplasm | - | - | -
1-phosphatidyl-1D-myo-inositol (1-18:0, 2-18:1) transport, cytoplasm-ER membrane | 1-phosphatidyl-1D-myo-inositol (1-18:0, 2-18:1) [cytoplasm] → 1-phosphatidyl-1D-myo-inositol (1-18:0, 2-18:1) [endoplasmic reticulum membrane] | several | - | - | -
lysoPI acyltransferase (1-18:0, 2-18:1), ER membrane (reversible) (No1) | coenzyme A [endoplasmic reticulum membrane] + 1-phosphatidyl-1D-myo-inositol (1-18:0, 2-18:1) [endoplasmic reticulum membrane] + 5.3112e-05 holo_prot_P38226 [cytoplasm] → stearoyl-CoA [endoplasmic reticulum membrane] + sn-2-acyl-1-lysophosphatidylinositol (18:1) [endoplasmic reticulum membrane] | several | - | CST26 [YBR042C] | -
sn-2-acyl-1-lysophosphatidylinositol (18:1) [endoplasmic reticulum membrane] SLIME rxn | sn-2-acyl-1-lysophosphatidylinositol (18:1) [endoplasmic reticulum membrane] → 0.592621 sn-2-acyl-1-lysophosphatidylinositol backbone [endoplasmic reticulum membrane] + 0.282467 C18:1 chain [cytoplasm] | several | - | - | -
sn-2-acyl-1-lysophosphatidylinositol transport | sn-2-acyl-1-lysophosphatidylinositol backbone [endoplasmic reticulum membrane] → sn-2-acyl-1-lysophosphatidylinositol backbone [cytoplasm] | several | - | - | -
stearoyl-CoA transport, cytoplasm-lipid particle | stearoyl-CoA [cytoplasm] → stearoyl-CoA [lipid particle] | several | - | - | -
stearoyl-CoA transport, cytoplasm-lipid particle (reversible) | stearoyl-CoA [lipid particle] → stearoyl-CoA [cytoplasm] | several | - | - | -
sn-2-acyl-1-lysophosphatidylinositol (16:1) [endoplasmic reticulum membrane] SLIME rxn | sn-2-acyl-1-lysophosphatidylinositol (16:1) [endoplasmic reticulum membrane] → 0.564567 sn-2-acyl-1-lysophosphatidylinositol backbone [endoplasmic reticulum membrane] + 0.254413 C16:1 chain [cytoplasm] | several | - | - | -
holo_prot_P38230_exchange | → holo_prot_P38230 | cytoplasm | - | ZTA1 [YBR046C] | -
holo_prot_P38242_exchange | → holo_prot_P38242 | cytoplasm | - | ALG14 [YBR070C] | -
holo_prot_P38286_exchange | → holo_prot_P38286 | cytoplasm | - | IFA38 [YBR159W] | -
holo_prot_P38287_exchange | → holo_prot_P38287 | cytoplasm | - | CSH1 [YBR161W] | -
holo_prot_P38298_exchange | → holo_prot_P38298 | cytoplasm | - | YPC1 [YBR183W] | -
holo_prot_P38342_exchange | → holo_prot_P38342 | cytoplasm | - | TSC10 [YBR265W] | -
holo_prot_P38360_exchange | → holo_prot_P38360 | cytoplasm | - | PCA1 [YBR295W] | -
P-type cation-transporting ATPase (EC 3.6.3.3) (Cadmium resistance protein 2) (Cadmium-translocating P-type ATPase) (Cd(2+)-exporting ATPase) (No1) | ATP [cytoplasm] + H2O [cytoplasm] + cadmium(2+) [cytoplasm] + 1.1111e-05 holo_prot_P38360 [cytoplasm] → ADP [cytoplasm] + H+ [cytoplasm] + phosphate [cytoplasm] + cadmium(2+) [extracellular] | several | - | PCA1 [YBR295W] | -
holo_prot_P38426_exchange | → holo_prot_P38426 | cytoplasm | - | TPS3 [YMR261C] | -
holo_prot_P38427_exchange | → holo_prot_P38427 | cytoplasm | - | TSL1 [YML100W] | -
holo_prot_P38604_exchange | → holo_prot_P38604 | cytoplasm | - | ERG7 [YHR072W] | -
holo_prot_P38620_exchange | → holo_prot_P38620 | cytoplasm | - | PRS2 [YER099C] | -
holo_prot_P38625_exchange | → holo_prot_P38625 | cytoplasm | - | GUA1 [YMR217W] | -
holo_prot_P38626_exchange | → holo_prot_P38626 | cytoplasm | - | CBR1 [YIL043C] | -
NADH:ferricytochrome-b5 oxidoreductase (No1) | 2.5253e-07 holo_prot_P38626 [cytoplasm] + pmet_r_4196 [endoplasmic reticulum] → H+ [endoplasmic reticulum] + NAD [endoplasmic reticulum] + 2 Ferrocytochrome b5 [endoplasmic reticulum] | several | - | CBR1 [YIL043C] | -
NADH:ferricytochrome-b5 oxidoreductase (reversible) (arm) | H+ + NAD + 2 Ferrocytochrome b5 → pmet_r_4196_REV | endoplasmic reticulum | - | CBR1 [YIL043C] or PGA3 [YML125C] | -
NADH:ferricytochrome-b5 oxidoreductase (reversible) (No1) | 9.2593e-07 holo_prot_P38626 [cytoplasm] + pmet_r_4196_REV [endoplasmic reticulum] → NADH [endoplasmic reticulum] + 2 Ferricytochrome b5 [endoplasmic reticulum] | several | - | CBR1 [YIL043C] | -
NADH:ferricytochrome-b5 oxidoreductase (arm) | NADH + 2 Ferricytochrome b5 → pmet_r_4196 | endoplasmic reticulum | - | CBR1 [YIL043C] or PGA3 [YML125C] | -
NADH:ferricytochrome-b5 oxidoreductase (No2) | 2.5253e-07 holo_prot_Q12746 [cytoplasm] + pmet_r_4196 [endoplasmic reticulum] → H+ [endoplasmic reticulum] + NAD [endoplasmic reticulum] + 2 Ferrocytochrome b5 [endoplasmic reticulum] | several | - | PGA3 [YML125C] | -
NADH:ferricytochrome-b5 oxidoreductase (reversible) (No2) | 9.2593e-07 holo_prot_Q12746 [cytoplasm] + pmet_r_4196_REV [endoplasmic reticulum] → NADH [endoplasmic reticulum] + 2 Ferricytochrome b5 [endoplasmic reticulum] | several | - | PGA3 [YML125C] | -
holo_prot_P38627_exchange | → holo_prot_P38627 | cytoplasm | - | URA8 [YJR103W] | -
holo_prot_P38628_exchange | → holo_prot_P38628 | cytoplasm | - | PCM1 [YEL058W] | -
holo_prot_P38631_exchange | → holo_prot_P38631 | cytoplasm | - | FKS1 [YLR342W] | -
holo_prot_P38635_exchange | → holo_prot_P38635 | cytoplasm | - | HIS2 [YFR025C] | -
holo_prot_P38689_exchange | → holo_prot_P38689 | cytoplasm | - | PRS3 [YHL011C] | -
holo_prot_P38693_exchange | → holo_prot_P38693 | cytoplasm | - | PHO12 [YHR215W] | -
holo_prot_P38697_exchange | → holo_prot_P38697 | cytoplasm | - | IMD2 [YHR216W] | -
holo_prot_P38698_exchange | → holo_prot_P38698 | cytoplasm | - | PPX1 [YHR201C] | -
Polyphosphate phosphohydrolase (No1) | 2.4155e-07 holo_prot_P38698 + pmet_r_4333 → H+ + 2 phosphate | cytoplasm | - | PPX1 [YHR201C] | -
Triphosphate phosphohydrolase (No1) | 8.0283e-05 holo_prot_P38698 + pmet_r_4403 → diphosphate + phosphate | cytoplasm | - | PPX1 [YHR201C] | -
Polyphosphate phosphohydrolase (reversible) (No1) | 1.7921e-07 holo_prot_P38698 + pmet_r_4333_REV → H2O + polyphosphate | cytoplasm | - | PPX1 [YHR201C] | -
Polyphosphate phosphohydrolase (arm) | H2O + polyphosphate → pmet_r_4333 | cytoplasm | - | PPX1 [YHR201C] or PPN1 [YDR452W] | -
Polyphosphate phosphohydrolase (No2) | 2.4155e-07 holo_prot_Q04119 + pmet_r_4333 → H+ + 2 phosphate | cytoplasm | - | PPN1 [YDR452W] | -
holo_prot_P38703_exchange | → holo_prot_P38703 | cytoplasm | - | LAG1 [YHL003C] | -
holo_prot_P38705_exchange | → holo_prot_P38705 | cytoplasm | - | DIA4 [YHR011W] | -
holo_prot_P38705 translocation | 17.28 ATP [mitochondrion] + 17.28 H2O [mitochondrion] + 8.1 PMF [mitochondrial intermembrane space] + holo_prot_P38705 [cytoplasm] + 0.0047081 holo_prot_P10507 [mitochondrion] + 0.0047081 holo_prot_P11914 [mitochondrion] + 0.0047081 holo_prot_P35999 [mitochondrion] + 0.0119136 holo_prot_P0CS90 [mitochondrion] + 0.0238272 holo_prot_P38523 [mitochondrion] + 0.0119136 holo_prot_P42949 [mitochondrion] + 0.0119136 holo_prot_Q01852 [mitochondrion] + 0.0119136 holo_prot_Q07914 [mitochondrion] + 0.0119136 holo_prot_P32897 [mitochondrial membrane] + 0.0119136 holo_prot_P39515 [mitochondrial membrane] + 0.0119136 holo_prot_P53220 [mitochondrial membrane] + 0.0119136 holo_prot_Q02776 [mitochondrial membrane] + 0.00497222 holo_prot_P07213 [mitochondrial outer membrane] + 0.00994444 holo_prot_P23644 [mitochondrial outer membrane] + 0.00994444 holo_prot_P33448 [mitochondrial outer membrane] + 0.00497222 holo_prot_P35180 [mitochondrial outer membrane] + 0.00994444 holo_prot_P49334 [mitochondrial outer membrane] + 0.00994444 holo_prot_P53507 [mitochondrial outer membrane] + 0.00994444 holo_prot_P80967 [mitochondrial outer membrane] → 17.28 ADP [mitochondrion] + 17.28 H+ [mitochondrion] + 17.28 phosphate [mitochondrion] + 8.1 PMF [mitochondrion] + prot_presequence [mitochondrion] + holo_prot_P38705 [mitochondrion] | several | - | TOM5 [YPR133W-A] and TOM6 [YOR045W] and TOM7 [YNL070W] and TOM20 [YGR082W] and TOM22 [YNL131W] and TOM40 [YMR203W] and TOM70 [YNL121C] and TIM17 [YJL143W] and TIM21 [YGR033C] and TIM23 [YNR017W] and TIM50 [YPL063W] and TIM44 [YIL022W] and PAM16 [YJL104W] and PAM18 [YLR008C] and SSC1 [YJR045C] and MGE1 [YOR232W] and MAS1 [YLR163C] and MAS2 [YHR024C] and OCT1 [YKL134C] and DIA4 [YHR011W] | -
holo_prot_P38707_exchange | → holo_prot_P38707 | cytoplasm | - | DED81 [YHR019C] | -
holo_prot_P38708_exchange | → holo_prot_P38708 | cytoplasm | - | YHR020W | -
holo_prot_P38709_exchange | → holo_prot_P38709 | cytoplasm | - | YHL012W | -
holo_prot_P38710_exchange | → holo_prot_P38710 | cytoplasm | - | INM1 [YHR046C] | -
holo_prot_P38714_exchange | → holo_prot_P38714 | cytoplasm | - | MSR1 [YHR091C] | -
holo_prot_P38714 translocation | 23.72 ATP [mitochondrion] + 23.72 H2O [mitochondrion] + 18 PMF [mitochondrial intermembrane space] + holo_prot_P38714 [cytoplasm] + 0.0047081 holo_prot_P10507 [mitochondrion] + 0.0047081 holo_prot_P11914 [mitochondrion] + 0.0119136 holo_prot_P0CS90 [mitochondrion] + 0.0238272 holo_prot_P38523 [mitochondrion] + 0.0119136 holo_prot_P42949 [mitochondrion] + 0.0119136 holo_prot_Q01852 [mitochondrion] + 0.0119136 holo_prot_Q07914 [mitochondrion] + 0.0119136 holo_prot_P32897 [mitochondrial membrane] + 0.0119136 holo_prot_P39515 [mitochondrial membrane] + 0.0119136 holo_prot_P53220 [mitochondrial membrane] + 0.0119136 holo_prot_Q02776 [mitochondrial membrane] + 0.00497222 holo_prot_P07213 [mitochondrial outer membrane] + 0.00994444 holo_prot_P23644 [mitochondrial outer membrane] + 0.00994444 holo_prot_P33448 [mitochondrial outer membrane] + 0.00497222 holo_prot_P35180 [mitochondrial outer membrane] + 0.00994444 holo_prot_P49334 [mitochondrial outer membrane] + 0.00994444 holo_prot_P53507 [mitochondrial outer membrane] + 0.00994444 holo_prot_P80967 [mitochondrial outer membrane] → 23.72 ADP [mitochondrion] + 23.72 H+ [mitochondrion] + 23.72 phosphate [mitochondrion] + 18 PMF [mitochondrion] + prot_presequence [mitochondrion] + holo_prot_P38714 [mitochondrion] | several | - | TOM5 [YPR133W-A] and TOM6 [YOR045W] and TOM7 [YNL070W] and TOM20 [YGR082W] and TOM22 [YNL131W] and TOM40 [YMR203W] and TOM70 [YNL121C] and TIM17 [YJL143W] and TIM21 [YGR033C] and TIM23 [YNR017W] and TIM50 [YPL063W] and TIM44 [YIL022W] and PAM16 [YJL104W] and PAM18 [YLR008C] and SSC1 [YJR045C] and MGE1 [YOR232W] and MAS1 [YLR163C] and MAS2 [YHR024C] and MSR1 [YHR091C] | -
holo_prot_P38715_exchange | → holo_prot_P38715 | cytoplasm | - | GRE3 [YHR104W] | -
holo_prot_P38720_exchange | → holo_prot_P38720 | cytoplasm | - | GND1 [YHR183W] | -
holo_prot_P38744_exchange | → holo_prot_P38744 | cytoplasm | - | MCO14 [YHL018W] | -
holo_prot_P38744 translocation | 4.48 ATP [mitochondrion] + 4.48 H2O [mitochondrion] + 1.8 PMF [mitochondrial intermembrane space] + holo_prot_P38744 [cytoplasm] + 0.0047081 holo_prot_P10507 [mitochondrion] + 0.0047081 holo_prot_P11914 [mitochondrion] + 0.0119136 holo_prot_P0CS90 [mitochondrion] + 0.0238272 holo_prot_P38523 [mitochondrion] + 0.0119136 holo_prot_P42949 [mitochondrion] + 0.0119136 holo_prot_Q01852 [mitochondrion] + 0.0119136 holo_prot_Q07914 [mitochondrion] + 0.0119136 holo_prot_P32897 [mitochondrial membrane] + 0.0119136 holo_prot_P39515 [mitochondrial membrane] + 0.0119136 holo_prot_P53220 [mitochondrial membrane] + 0.0119136 holo_prot_Q02776 [mitochondrial membrane] + 0.00497222 holo_prot_P07213 [mitochondrial outer membrane] + 0.00994444 holo_prot_P23644 [mitochondrial outer membrane] + 0.00994444 holo_prot_P33448 [mitochondrial outer membrane] + 0.00497222 holo_prot_P35180 [mitochondrial outer membrane] + 0.00994444 holo_prot_P49334 [mitochondrial outer membrane] + 0.00994444 holo_prot_P53507 [mitochondrial outer membrane] + 0.00994444 holo_prot_P80967 [mitochondrial outer membrane] → 4.48 ADP [mitochondrion] + 4.48 H+ [mitochondrion] + 4.48 phosphate [mitochondrion] + 1.8 PMF [mitochondrion] + prot_presequence [mitochondrion] + holo_prot_P38744 [mitochondrion] | several | - | TOM5 [YPR133W-A] and TOM6 [YOR045W] and TOM7 [YNL070W] and TOM20 [YGR082W] and TOM22 [YNL131W] and TOM40 [YMR203W] and TOM70 [YNL121C] and TIM17 [YJL143W] and TIM21 [YGR033C] and TIM23 [YNR017W] and TIM50 [YPL063W] and TIM44 [YIL022W] and PAM16 [YJL104W] and PAM18 [YLR008C] and SSC1 [YJR045C] and MGE1 [YOR232W] and MAS1 [YLR163C] and MAS2 [YHR024C] and MCO14 [YHL018W] | -
4a-hydroxytetrahydrobiopterin hydro-lyase (No1) | 4a-Hydroxytetrahydrobiopterin + 1.1574e-05 holo_prot_P38744 → H2O + Dihydrobiopterin | mitochondrion | - | MCO14 [YHL018W] | -
4a-hydroxytetrahydrobiopterin hydro-lyase (reversible) (No1) | H2O + Dihydrobiopterin + 1.1574e-05 holo_prot_P38744 → 4a-Hydroxytetrahydrobiopterin | mitochondrion | - | MCO14 [YHL018W] | -
holo_prot_P38773_exchange | → holo_prot_P38773 | cytoplasm | - | DOG2 [YHR043C] | -
2-Deoxy-D-glucose 6-phosphate phosphohydrolase (No1) | 3.3347e-07 holo_prot_P38773 + pmet_r_4191 → phosphate + 2-deoxy-D-glucose | cytoplasm | - | DOG2 [YHR043C] | -
2-Deoxy-D-glucose 6-phosphate phosphohydrolase (reversible) (arm) | phosphate + 2-deoxy-D-glucose → pmet_r_4191_REV | cytoplasm | - | DOG2 [YHR043C] or DOG1 [YHR044C] | -
2-Deoxy-D-glucose 6-phosphate phosphohydrolase (reversible) (No1) | 3.3347e-07 holo_prot_P38773 + pmet_r_4191_REV → H2O + 2-deoxy-D-glucose 6-phosphate | cytoplasm | - | DOG2 [YHR043C] | -
2-Deoxy-D-glucose 6-phosphate phosphohydrolase (arm) | H2O + 2-deoxy-D-glucose 6-phosphate → pmet_r_4191 | cytoplasm | - | DOG2 [YHR043C] or DOG1 [YHR044C] | -
2-Deoxy-D-glucose 6-phosphate phosphohydrolase (No2) | 3.3347e-07 holo_prot_P38774 + pmet_r_4191 → phosphate + 2-deoxy-D-glucose | cytoplasm | - | DOG1 [YHR044C] | -
2-Deoxy-D-glucose 6-phosphate phosphohydrolase (reversible) (No2) | 3.3347e-07 holo_prot_P38774 + pmet_r_4191_REV → H2O + 2-deoxy-D-glucose 6-phosphate | cytoplasm | - | DOG1 [YHR044C] | -
holo_prot_P38774_exchange | → holo_prot_P38774 | cytoplasm | - | DOG1 [YHR044C] | -
holo_prot_P38787_exchange | → holo_prot_P38787 | cytoplasm | - | PAN5 [YHR063C] | -
holo_prot_P38787 translocation | 12.84 ATP [mitochondrion] + 12.84 H2O [mitochondrion] + 2.7 PMF [mitochondrial intermembrane space] + holo_prot_P38787 [cytoplasm] + 0.0047081 holo_prot_P10507 [mitochondrion] + 0.0047081 holo_prot_P11914 [mitochondrion] + 0.0119136 holo_prot_P0CS90 [mitochondrion] + 0.0238272 holo_prot_P38523 [mitochondrion] + 0.0119136 holo_prot_P42949 [mitochondrion] + 0.0119136 holo_prot_Q01852 [mitochondrion] + 0.0119136 holo_prot_Q07914 [mitochondrion] + 0.0119136 holo_prot_P32897 [mitochondrial membrane] + 0.0119136 holo_prot_P39515 [mitochondrial membrane] + 0.0119136 holo_prot_P53220 [mitochondrial membrane] + 0.0119136 holo_prot_Q02776 [mitochondrial membrane] + 0.00497222 holo_prot_P07213 [mitochondrial outer membrane] + 0.00994444 holo_prot_P23644 [mitochondrial outer membrane] + 0.00994444 holo_prot_P33448 [mitochondrial outer membrane] + 0.00497222 holo_prot_P35180 [mitochondrial outer membrane] + 0.00994444 holo_prot_P49334 [mitochondrial outer membrane] + 0.00994444 holo_prot_P53507 [mitochondrial outer membrane] + 0.00994444 holo_prot_P80967 [mitochondrial outer membrane] → 12.84 ADP [mitochondrion] + 12.84 H+ [mitochondrion] + 12.84 phosphate [mitochondrion] + 2.7 PMF [mitochondrion] + prot_presequence [mitochondrion] + holo_prot_P38787 [mitochondrion] | several | - | TOM5 [YPR133W-A] and TOM6 [YOR045W] and TOM7 [YNL070W] and TOM20 [YGR082W] and TOM22 [YNL131W] and TOM40 [YMR203W] and TOM70 [YNL121C] and TIM17 [YJL143W] and TIM21 [YGR033C] and TIM23 [YNR017W] and TIM50 [YPL063W] and TIM44 [YIL022W] and PAM16 [YJL104W] and PAM18 [YLR008C] and SSC1 [YJR045C] and MGE1 [YOR232W] and MAS1 [YLR163C] and MAS2 [YHR024C] and PAN5 [YHR063C] | -
holo_prot_P38790_exchange | → holo_prot_P38790 | cytoplasm | - | HTD2 [YHR067W] | -
holo_prot_P38790 translocation | 10.52 ATP [mitochondrion] + 10.52 H2O [mitochondrion] + 6.3 PMF [mitochondrial intermembrane space] + holo_prot_P38790 [cytoplasm] + 0.0047081 holo_prot_P10507 [mitochondrion] + 0.0047081 holo_prot_P11914 [mitochondrion] + 0.0119136 holo_prot_P0CS90 [mitochondrion] + 0.0238272 holo_prot_P38523 [mitochondrion] + 0.0119136 holo_prot_P42949 [mitochondrion] + 0.0119136 holo_prot_Q01852 [mitochondrion] + 0.0119136 holo_prot_Q07914 [mitochondrion] + 0.0119136 holo_prot_P32897 [mitochondrial membrane] + 0.0119136 holo_prot_P39515 [mitochondrial membrane] + 0.0119136 holo_prot_P53220 [mitochondrial membrane] + 0.0119136 holo_prot_Q02776 [mitochondrial membrane] + 0.00497222 holo_prot_P07213 [mitochondrial outer membrane] + 0.00994444 holo_prot_P23644 [mitochondrial outer membrane] + 0.00994444 holo_prot_P33448 [mitochondrial outer membrane] + 0.00497222 holo_prot_P35180 [mitochondrial outer membrane] + 0.00994444 holo_prot_P49334 [mitochondrial outer membrane] + 0.00994444 holo_prot_P53507 [mitochondrial outer membrane] + 0.00994444 holo_prot_P80967 [mitochondrial outer membrane] → 10.52 ADP [mitochondrion] + 10.52 H+ [mitochondrion] + 10.52 phosphate [mitochondrion] + 6.3 PMF [mitochondrion] + prot_presequence [mitochondrion] + holo_prot_P38790 [mitochondrion] | several | - | TOM5 [YPR133W-A] and TOM6 [YOR045W] and TOM7 [YNL070W] and TOM20 [YGR082W] and TOM22 [YNL131W] and TOM40 [YMR203W] and TOM70 [YNL121C] and TIM17 [YJL143W] and TIM21 [YGR033C] and TIM23 [YNR017W] and TIM50 [YPL063W] and TIM44 [YIL022W] and PAM16 [YJL104W] and PAM18 [YLR008C] and SSC1 [YJR045C] and MGE1 [YOR232W] and MAS1 [YLR163C] and MAS2 [YHR024C] and HTD2 [YHR067W] | -
3-hydroxyacyl-thioester dehydratase (trans-but-2-enoyl-ACP) (No1) | 3-hydroxybutanoyl-ACP + 2.9551e-10 holo_prot_P38790 → H2O + trans-but-2-enoyl-ACP | mitochondrion | - | HTD2 [YHR067W] | -
3-hydroxyacyl-thioester dehydratase (trans-but-2-enoyl-ACP) (reversible) (No1) | H2O + trans-but-2-enoyl-ACP + 2.9551e-10 holo_prot_P38790 → 3-hydroxybutanoyl-ACP | mitochondrion | - | HTD2 [YHR067W] | -
3-hydroxyacyl-thioester dehydratase (trans-hex-2-enoyl-ACP) (No1) | 3-hydroxyhexanoyl-ACP + 2.9551e-10 holo_prot_P38790 → H2O + trans-hex-2-enoyl-ACP | mitochondrion | - | HTD2 [YHR067W] | -
3-hydroxyacyl-thioester dehydratase (trans-hex-2-enoyl-ACP) (reversible) (No1) | H2O + trans-hex-2-enoyl-ACP + 2.9551e-10 holo_prot_P38790 → 3-hydroxyhexanoyl-ACP | mitochondrion | - | HTD2 [YHR067W] | -
3-hydroxyacyl-thioester dehydratase (trans-oct-2-enoyl-ACP) (No1) | 3-hydroxyoctanoyl-ACP + 2.9551e-10 holo_prot_P38790 → H2O + trans-oct-2-enoyl-ACP | mitochondrion | - | HTD2 [YHR067W] | -
3-hydroxyacyl-thioester dehydratase (trans-oct-2-enoyl-ACP) (reversible) (No1) | H2O + trans-oct-2-enoyl-ACP + 2.9551e-10 holo_prot_P38790 → 3-hydroxyoctanoyl-ACP | mitochondrion | - | HTD2 [YHR067W] | -
holo_prot_P38795_exchange | → holo_prot_P38795 | cytoplasm | - | QNS1 [YHR074W] | -
holo_prot_P38812_exchange | → holo_prot_P38812 | cytoplasm | - | GEP4 [YHR100C] | -
holo_prot_P38812 translocation | 6.92 ATP [mitochondrion] + 6.92 H2O [mitochondrion] + 3.6 PMF [mitochondrial intermembrane space] + holo_prot_P38812 [cytoplasm] + 0.0047081 holo_prot_P10507 [mitochondrion] + 0.0047081 holo_prot_P11914 [mitochondrion] + 0.0119136 holo_prot_P0CS90 [mitochondrion] + 0.0238272 holo_prot_P38523 [mitochondrion] + 0.0119136 holo_prot_P42949 [mitochondrion] + 0.0119136 holo_prot_Q01852 [mitochondrion] + 0.0119136 holo_prot_Q07914 [mitochondrion] + 0.0119136 holo_prot_P32897 [mitochondrial membrane] + 0.0119136 holo_prot_P39515 [mitochondrial membrane] + 0.0119136 holo_prot_P53220 [mitochondrial membrane] + 0.0119136 holo_prot_Q02776 [mitochondrial membrane] + 0.00497222 holo_prot_P07213 [mitochondrial outer membrane] + 0.00994444 holo_prot_P23644 [mitochondrial outer membrane] + 0.00994444 holo_prot_P33448 [mitochondrial outer membrane] + 0.00497222 holo_prot_P35180 [mitochondrial outer membrane] + 0.00994444 holo_prot_P49334 [mitochondrial outer membrane] + 0.00994444 holo_prot_P53507 [mitochondrial outer membrane] + 0.00994444 holo_prot_P80967 [mitochondrial outer membrane] → 6.92 ADP [mitochondrion] + 6.92 H+ [mitochondrion] + 6.92 phosphate [mitochondrion] + 3.6 PMF [mitochondrion] + prot_presequence [mitochondrion] + holo_prot_P38812 [mitochondrion] | several | - | TOM5 [YPR133W-A] and TOM6 [YOR045W] and TOM7 [YNL070W] and TOM20 [YGR082W] and TOM22 [YNL131W] and TOM40 [YMR203W] and TOM70 [YNL121C] and TIM17 [YJL143W] and TIM21 [YGR033C] and TIM23 [YNR017W] and TIM50 [YPL063W] and TIM44 [YIL022W] and PAM16 [YJL104W] and PAM18 [YLR008C] and SSC1 [YJR045C] and MGE1 [YOR232W] and MAS1 [YLR163C] and MAS2 [YHR024C] and GEP4 [YHR100C] | -
holo_prot_P38816_exchange | → holo_prot_P38816 | cytoplasm | - | TRR2 [YHR106W] | -
holo_prot_P38816 translocation | 12.72 ATP [mitochondrion] + 12.72 H2O [mitochondrion] + 1.8 PMF [mitochondrial intermembrane space] + holo_prot_P38816 [cytoplasm] + 0.0047081 holo_prot_P10507 [mitochondrion] + 0.0047081 holo_prot_P11914 [mitochondrion] + 0.0119136 holo_prot_P0CS90 [mitochondrion] + 0.0238272 holo_prot_P38523 [mitochondrion] + 0.0119136 holo_prot_P42949 [mitochondrion] + 0.0119136 holo_prot_Q01852 [mitochondrion] + 0.0119136 holo_prot_Q07914 [mitochondrion] + 0.0119136 holo_prot_P32897 [mitochondrial membrane] + 0.0119136 holo_prot_P39515 [mitochondrial membrane] + 0.0119136 holo_prot_P53220 [mitochondrial membrane] + 0.0119136 holo_prot_Q02776 [mitochondrial membrane] + 0.00497222 holo_prot_P07213 [mitochondrial outer membrane] + 0.00994444 holo_prot_P23644 [mitochondrial outer membrane] + 0.00994444 holo_prot_P33448 [mitochondrial outer membrane] + 0.00497222 holo_prot_P35180 [mitochondrial outer membrane] + 0.00994444 holo_prot_P49334 [mitochondrial outer membrane] + 0.00994444 holo_prot_P53507 [mitochondrial outer membrane] + 0.00994444 holo_prot_P80967 [mitochondrial outer membrane] → 12.72 ADP [mitochondrion] + 12.72 H+ [mitochondrion] + 12.72 phosphate [mitochondrion] + 1.8 PMF [mitochondrion] + prot_presequence [mitochondrion] + holo_prot_P38816 [mitochondrion] | several | - | TOM5 [YPR133W-A] and TOM6 [YOR045W] and TOM7 [YNL070W] and TOM20 [YGR082W] and TOM22 [YNL131W] and TOM40 [YMR203W] and TOM70 [YNL121C] and TIM17 [YJL143W] and TIM21 [YGR033C] and TIM23 [YNR017W] and TIM50 [YPL063W] and TIM44 [YIL022W] and PAM16 [YJL104W] and PAM18 [YLR008C] and SSC1 [YJR045C] and MGE1 [YOR232W] and MAS1 [YLR163C] and MAS2 [YHR024C] and TRR2 [YHR106W] | -
holo_prot_P38818_exchange | → holo_prot_P38818 | cytoplasm | - | CTM1 [YHR109W] | -
holo_prot_P38824_exchange | → holo_prot_P38824 | cytoplasm | - | COX23 [YHR116W] | -
holo_prot_P38827_exchange | → holo_prot_P38827 | cytoplasm | - | SET1 [YHR119W] | -
holo_prot_P38840_exchange | → holo_prot_P38840 | cytoplasm | - | ARO9 [YHR137W] | -
holo_prot_P38858_exchange | → holo_prot_P38858 | cytoplasm | - | SOL3 [YHR163W] | -
holo_prot_P38891_exchange | → holo_prot_P38891 | cytoplasm | - | BAT1 [YHR208W] | -
holo_prot_P38891 translocation | 15.04 ATP [mitochondrion] + 15.04 H2O [mitochondrion] + 6.3 PMF [mitochondrial intermembrane space] + holo_prot_P38891 [cytoplasm] + 0.0047081 holo_prot_P40051 [mitochondrion] + 0.0047081 holo_prot_P10507 [mitochondrion] + 0.0047081 holo_prot_P11914 [mitochondrion] + 0.0119136 holo_prot_P0CS90 [mitochondrion] + 0.0238272 holo_prot_P38523 [mitochondrion] + 0.0119136 holo_prot_P42949 [mitochondrion] + 0.0119136 holo_prot_Q01852 [mitochondrion] + 0.0119136 holo_prot_Q07914 [mitochondrion] + 0.0119136 holo_prot_P32897 [mitochondrial membrane] + 0.0119136 holo_prot_P39515 [mitochondrial membrane] + 0.0119136 holo_prot_P53220 [mitochondrial membrane] + 0.0119136 holo_prot_Q02776 [mitochondrial membrane] + 0.00497222 holo_prot_P07213 [mitochondrial outer membrane] + 0.00994444 holo_prot_P23644 [mitochondrial outer membrane] + 0.00994444 holo_prot_P33448 [mitochondrial outer membrane] + 0.00497222 holo_prot_P35180 [mitochondrial outer membrane] + 0.00994444 holo_prot_P49334 [mitochondrial outer membrane] + 0.00994444 holo_prot_P53507 [mitochondrial outer membrane] + 0.00994444 holo_prot_P80967 [mitochondrial outer membrane] → 15.04 ADP [mitochondrion] + 15.04 H+ [mitochondrion] + 15.04 phosphate [mitochondrion] + 6.3 PMF [mitochondrion] + prot_presequence [mitochondrion] + holo_prot_P38891 [mitochondrion] | several | - | TOM5 [YPR133W-A] and TOM6 [YOR045W] and TOM7 [YNL070W] and TOM20 [YGR082W] and TOM22 [YNL131W] and TOM40 [YMR203W] and TOM70 [YNL121C] and TIM17 [YJL143W] and TIM21 [YGR033C] and TIM23 [YNR017W] and TIM50 [YPL063W] and TIM44 [YIL022W] and PAM16 [YJL104W] and PAM18 [YLR008C] and SSC1 [YJR045C] and MGE1 [YOR232W] and MAS1 [YLR163C] and MAS2 [YHR024C] and ICP55 [YER078C] and BAT1 [YHR208W] | -
holo_prot_P38909_exchange | → holo_prot_P38909 | cytoplasm | - | CYC2 [YOR037W] | -
holo_prot_P38909 translocation | 3.6 PMF [mitochondrial intermembrane space] + holo_prot_P38909 [cytoplasm] + 0.0047081 holo_prot_P10507 [mitochondrion] + 0.0047081 holo_prot_P11914 [mitochondrion] + 0.0119136 holo_prot_P32897 [mitochondrial membrane] + 0.0119136 holo_prot_P39515 [mitochondrial membrane] + 0.0119136 holo_prot_P53220 [mitochondrial membrane] + 0.0119136 holo_prot_Q02776 [mitochondrial membrane] + 0.00497222 holo_prot_P07213 [mitochondrial outer membrane] + 0.00994444 holo_prot_P23644 [mitochondrial outer membrane] + 0.00994444 holo_prot_P33448 [mitochondrial outer membrane] + 0.00497222 holo_prot_P35180 [mitochondrial outer membrane] + 0.00994444 holo_prot_P49334 [mitochondrial outer membrane] + 0.00994444 holo_prot_P53507 [mitochondrial outer membrane] + 0.00994444 holo_prot_P80967 [mitochondrial outer membrane] → 3.6 PMF [mitochondrion] + prot_presequence [mitochondrion] + holo_prot_P38909 [mitochondrial membrane] | several | - | TOM5 [YPR133W-A] and TOM6 [YOR045W] and TOM7 [YNL070W] and TOM20 [YGR082W] and TOM22 [YNL131W] and TOM40 [YMR203W] and TOM70 [YNL121C] and TIM17 [YJL143W] and TIM21 [YGR033C] and TIM23 [YNR017W] and TIM50 [YPL063W] and MAS1 [YLR163C] and MAS2 [YHR024C] and CYC2 [YOR037W] | -
holo_prot_P38913_exchange | → holo_prot_P38913 | cytoplasm | - | FAD1 [YDL045C] | -
holo_prot_P38929_exchange | → holo_prot_P38929 | cytoplasm | - | PMC1 [YGL006W] | -
Calcium-transporting ATPase 2 (EC 3.6.3.8) (Vacuolar Ca(2+)-ATPase) (No1) | H2O [vacuole] + Ca(2+) [cytoplasm] + ATP [vacuole] + 2.1368e-06 holo_prot_P38929 [cytoplasm] → H+ [vacuole] + phosphate [vacuole] + Ca(2+) [vacuole] + ADP [vacuole] | several | - | PMC1 [YGL006W] | -
holo_prot_P38954_exchange | → holo_prot_P38954 | cytoplasm | - | IPT1 [YDR072C] | -
holo_prot_P38972_exchange | → holo_prot_P38972 | cytoplasm | - | ADE6 [YGR061C] | -
holo_prot_P38986_exchange | → holo_prot_P38986 | cytoplasm | - | ASP1 [YDR321W] | -
holo_prot_P38992_exchange | → holo_prot_P38992 | cytoplasm | - | SUR2 [YDR297W] | -
holo_prot_P38993_exchange | → holo_prot_P38993 | cytoplasm | - | FET3 [YMR058W] | -
iron (II) transport (No2) | 2.3304e-08 holo_prot_P38993 [cytoplasm] + pmet_r_1178 [extracellular] → iron(2+) [cytoplasm] | several | - | FET3 [YMR058W] | -
holo_prot_P38994_exchange | → holo_prot_P38994 | cytoplasm | - | MSS4 [YDR208W] | -
holo_prot_P38995_exchange | → holo_prot_P38995 | cytoplasm | - | CCC2 [YDR270W] | -
Copper-transporting ATPase (EC 3.6.3.54) (Cu(2+)-ATPase) (No1) | ATP [cytoplasm] + H2O [cytoplasm] + Cu2(+) [cytoplasm] + 1.1111e-05 holo_prot_P38995 [cytoplasm] → ADP [cytoplasm] + H+ [cytoplasm] + phosphate [cytoplasm] + Cu2(+) [Golgi] | several | - | CCC2 [YDR270W] | -
holo_prot_P38998_exchange | → holo_prot_P38998 | cytoplasm | - | LYS1 [YIR034C] | -
holo_prot_P38999_exchange | → holo_prot_P38999 | cytoplasm | - | LYS9 [YNR050C] | -
holo_prot_P39002_exchange | → holo_prot_P39002 | cytoplasm | - | FAA3 [YIL009W] | -
holo_prot_P39006_exchange | → holo_prot_P39006 | cytoplasm | - | PSD1 [YNL169C] | -
holo_prot_P39006 translocation | 9 PMF [mitochondrial intermembrane space] + holo_prot_P39006 [cytoplasm] + 0.0047081 holo_prot_P10507 [mitochondrion] + 0.0047081 holo_prot_P11914 [mitochondrion] + 0.0119136 holo_prot_P32897 [mitochondrial membrane] + 0.0119136 holo_prot_P39515 [mitochondrial membrane] + 0.0119136 holo_prot_P53220 [mitochondrial membrane] + 0.0119136 holo_prot_Q02776 [mitochondrial membrane] + 0.00497222 holo_prot_P07213 [mitochondrial outer membrane] + 0.00994444 holo_prot_P23644 [mitochondrial outer membrane] + 0.00994444 holo_prot_P33448 [mitochondrial outer membrane] + 0.00497222 holo_prot_P35180 [mitochondrial outer membrane] + 0.00994444 holo_prot_P49334 [mitochondrial outer membrane] + 0.00994444 holo_prot_P53507 [mitochondrial outer membrane] + 0.00994444 holo_prot_P80967 [mitochondrial outer membrane] → 9 PMF [mitochondrion] + prot_presequence [mitochondrion] + holo_prot_P39006 [mitochondrial membrane] | several | - | TOM5 [YPR133W-A] and TOM6 [YOR045W] and TOM7 [YNL070W] and TOM20 [YGR082W] and TOM22 [YNL131W] and TOM40 [YMR203W] and TOM70 [YNL121C] and TIM17 [YJL143W] and TIM21 [YGR033C] and TIM23 [YNR017W] and TIM50 [YPL063W] and MAS1 [YLR163C] and MAS2 [YHR024C] and PSD1 [YNL169C] | -
holo_prot_P39007_exchange | → holo_prot_P39007 | cytoplasm | - | STT3 [YGL022W] | -
holo_prot_P39104_exchange | → holo_prot_P39104 | cytoplasm | - | PIK1 [YNL267W] | -
holo_prot_P39105_exchange | → holo_prot_P39105 | cytoplasm | - | PLB1 [YMR008C] | -
holo_prot_P39111_exchange | → holo_prot_P39111 | cytoplasm | - | VMA7 [YGR020C] | -
holo_prot_P39518_exchange | → holo_prot_P39518 | cytoplasm | - | FAA2 [YER015W] | -
holo prot P39522 exchange | → apo_prot_P39522 | cytoplasm | - | ILV3 [YJR016C] | -
apo_prot_P39522 translocation | 22.6 ATP [mitochondrion] + 22.6 H2O [mitochondrion] + 1.8 PMF [mitochondrial intermembrane space] + apo_prot_P39522 [cytoplasm] + 0.0047081 holo_prot_P10507 [mitochondrion] + 0.0047081 holo_prot_P11914 [mitochondrion] + 0.0047081 holo_prot_P35999 [mitochondrion] + 0.0119136 holo_prot_P0CS90 [mitochondrion] + 0.0238272 holo_prot_P38523 [mitochondrion] + 0.0119136 holo_prot_P42949 [mitochondrion] + 0.0119136 holo_prot_Q01852 [mitochondrion] + 0.0119136 holo_prot_Q07914 [mitochondrion] + 0.0119136 holo_prot_P32897 [mitochondrial membrane] + 0.0119136 holo_prot_P39515 [mitochondrial membrane] + 0.0119136 holo_prot_P53220 [mitochondrial membrane] + 0.0119136 holo_prot_Q02776 [mitochondrial membrane] + 0.00497222 holo_prot_P07213 [mitochondrial outer membrane] + 0.00994444 holo_prot_P23644 [mitochondrial outer membrane] + 0.00994444 holo_prot_P33448 [mitochondrial outer membrane] + 0.00497222 holo_prot_P35180 [mitochondrial outer membrane] + 0.00994444 holo_prot_P49334 [mitochondrial outer membrane] + 0.00994444 holo_prot_P53507 [mitochondrial outer membrane] + 0.00994444 holo_prot_P80967 [mitochondrial outer membrane] → 22.6 ADP [mitochondrion] + 22.6 H+ [mitochondrion] + 22.6 phosphate [mitochondrion] + 1.8 PMF [mitochondrion] + apo_prot_P39522 [mitochondrion] + prot_presequence [mitochondrion] | several | - | TOM5 [YPR133W-A] and TOM6 [YOR045W] and TOM7 [YNL070W] and TOM20 [YGR082W] and TOM22 [YNL131W] and TOM40 [YMR203W] and TOM70 [YNL121C] and TIM17 [YJL143W] and TIM21 [YGR033C] and TIM23 [YNR017W] and TIM50 [YPL063W] and TIM44 [YIL022W] and PAM16 [YJL104W] and PAM18 [YLR008C] and SSC1 [YJR045C] and MGE1 [YOR232W] and MAS1 [YLR163C] and MAS2 [YHR024C] and OCT1 [YKL134C] and ILV3 [YJR016C] | -
holo_prot_P39524_exchange | → holo_prot_P39524 | cytoplasm | - | DRS2 [YAL026C] | -
phosphatidylethanolamine (1-16:0, 2-16:1) transport, Golgi membrane-ER membrane (No1) | phosphatidylethanolamine (1-16:0, 2-16:1) [Golgi membrane] + 2.1786e-06 holo_prot_P39524 [cytoplasm] → phosphatidylethanolamine (1-16:0, 2-16:1) [endoplasmic reticulum membrane] | several | - | DRS2 [YAL026C] | -
phosphatidylethanolamine (1-16:0, 2-16:1) [endoplasmic reticulum membrane] SLIME rxn | phosphatidylethanolamine (1-16:0, 2-16:1) [endoplasmic reticulum membrane] → 0.689954 phosphatidylethanolamine backbone [endoplasmic reticulum membrane] + 0.256429 C16:0 chain [cytoplasm] + 0.254413 C16:1 chain [cytoplasm] | several | - | - | -
phosphatidylethanolamine transport, ER membrane-cytoplasm | phosphatidylethanolamine backbone [endoplasmic reticulum membrane] → phosphatidylethanolamine backbone [cytoplasm] | several | - | - | -
phosphatidylethanolamine transport, ER membrane-cytoplasm (reversible) | phosphatidylethanolamine backbone [cytoplasm] → phosphatidylethanolamine backbone [endoplasmic reticulum membrane] | several | - | - | -
phosphatidylethanolamine (1-16:0, 2-16:1) transport, ER membrane-lipid particle | phosphatidylethanolamine (1-16:0, 2-16:1) [endoplasmic reticulum membrane] → phosphatidylethanolamine (1-16:0, 2-16:1) [lipid particle] | several | - | - | -
phosphatidylethanolamine (1-16:0, 2-16:1) transport, ER membrane-lipid particle (reversible) | phosphatidylethanolamine (1-16:0, 2-16:1) [lipid particle] → phosphatidylethanolamine (1-16:0, 2-16:1) [endoplasmic reticulum membrane] | several | - | - | -
phosphatidylethanolamine (1-16:0, 2-16:1) transport, mitochondrial membrane-ER membrane (reversible) | phosphatidylethanolamine (1-16:0, 2-16:1) [endoplasmic reticulum membrane] → phosphatidylethanolamine (1-16:0, 2-16:1) [mitochondrial membrane] | several | - | - | -
phosphatidylethanolamine (1-16:0, 2-16:1) transport, mitochondrial membrane-ER membrane | phosphatidylethanolamine (1-16:0, 2-16:1) [mitochondrial membrane] → phosphatidylethanolamine (1-16:0, 2-16:1) [endoplasmic reticulum membrane] | several | - | - | -
phosphatidylethanolamine (1-16:0, 2-16:1) transport, vacuolar membrane-ER membrane (reversible) | phosphatidylethanolamine (1-16:0, 2-16:1) [endoplasmic reticulum membrane] → phosphatidylethanolamine (1-16:0, 2-16:1) [vacuolar membrane] | several | - | - | -
phosphatidylethanolamine (1-16:0, 2-16:1) transport, vacuolar membrane-ER membrane | phosphatidylethanolamine (1-16:0, 2-16:1) [vacuolar membrane] → phosphatidylethanolamine (1-16:0, 2-16:1) [endoplasmic reticulum membrane] | several | - | - | -
phosphatidylethanolamine (1-16:0, 2-16:1) transport, ER membrane-cell envelope (No1) | phosphatidylethanolamine (1-16:0, 2-16:1) [endoplasmic reticulum membrane] + 2.1786e-06 holo_prot_P39524 [cytoplasm] → phosphatidylethanolamine (1-16:0, 2-16:1) [cell envelope] | several | - | DRS2 [YAL026C] | -
phosphatidylethanolamine (1-16:0, 2-16:1) transport, ER membrane-cell envelope (reversible) (No1) | phosphatidylethanolamine (1-16:0, 2-16:1) [cell envelope] + 2.1786e-06 holo_prot_P39524 [cytoplasm] → phosphatidylethanolamine (1-16:0, 2-16:1) [endoplasmic reticulum membrane] | several | - | DRS2 [YAL026C] | -
phosphatidylethanolamine (1-16:0, 2-16:1) transport, Golgi membrane-ER membrane (reversible) (No1) | phosphatidylethanolamine (1-16:0, 2-16:1) [endoplasmic reticulum membrane] + 2.1786e-06 holo_prot_P39524 [cytoplasm] → phosphatidylethanolamine (1-16:0, 2-16:1) [Golgi membrane] | several | - | DRS2 [YAL026C] | -
phosphatidylethanolamine (1-16:1, 2-16:1) transport, Golgi membrane-ER membrane (No1) | phosphatidylethanolamine (1-16:1, 2-16:1) [Golgi membrane] + 2.1786e-06 holo_prot_P39524 [cytoplasm] → phosphatidylethanolamine (1-16:1, 2-16:1) [endoplasmic reticulum membrane] | several | - | DRS2 [YAL026C] | -
phosphatidylethanolamine (1-16:1, 2-16:1) [endoplasmic reticulum membrane] SLIME rxn | phosphatidylethanolamine (1-16:1, 2-16:1) [endoplasmic reticulum membrane] → 0.687939 phosphatidylethanolamine backbone [endoplasmic reticulum membrane] + 0.508826 C16:1 chain [cytoplasm] | several | - | - | -
phosphatidylethanolamine (1-16:1, 2-16:1) transport, ER membrane-lipid particle | phosphatidylethanolamine (1-16:1, 2-16:1) [endoplasmic reticulum membrane] → phosphatidylethanolamine (1-16:1, 2-16:1) [lipid particle] | several | - | - | -
phosphatidylethanolamine (1-16:1, 2-16:1) transport, ER membrane-lipid particle (reversible) | phosphatidylethanolamine (1-16:1, 2-16:1) [lipid particle] → phosphatidylethanolamine (1-16:1, 2-16:1) [endoplasmic reticulum membrane] | several | - | - | -
phosphatidylethanolamine (1-16:1, 2-16:1) transport, mitochondrial membrane-ER membrane (reversible) | phosphatidylethanolamine (1-16:1, 2-16:1) [endoplasmic reticulum membrane] → phosphatidylethanolamine (1-16:1, 2-16:1) [mitochondrial membrane] | several | - | - | -
phosphatidylethanolamine (1-16:1, 2-16:1) transport, mitochondrial membrane-ER membrane | phosphatidylethanolamine (1-16:1, 2-16:1) [mitochondrial membrane] → phosphatidylethanolamine (1-16:1, 2-16:1) [endoplasmic reticulum membrane] | several | - | - | -
phosphatidylethanolamine (1-16:1, 2-16:1) transport, vacuolar membrane-ER membrane (reversible) | phosphatidylethanolamine (1-16:1, 2-16:1) [endoplasmic reticulum membrane] → phosphatidylethanolamine (1-16:1, 2-16:1) [vacuolar membrane] | several | - | - | -
phosphatidylethanolamine (1-16:1, 2-16:1) transport, vacuolar membrane-ER membrane | phosphatidylethanolamine (1-16:1, 2-16:1) [vacuolar membrane] → phosphatidylethanolamine (1-16:1, 2-16:1) [endoplasmic reticulum membrane] | several | - | - | -
phosphatidylethanolamine (1-16:1, 2-16:1) transport, ER membrane-cell envelope (No1) | phosphatidylethanolamine (1-16:1, 2-16:1) [endoplasmic reticulum membrane] + 2.1786e-06 holo_prot_P39524 [cytoplasm] → phosphatidylethanolamine (1-16:1, 2-16:1) [cell envelope] | several | - | DRS2 [YAL026C] | -
phosphatidylethanolamine (1-16:1, 2-16:1) transport, ER membrane-cell envelope (reversible) (No1) | phosphatidylethanolamine (1-16:1, 2-16:1) [cell envelope] + 2.1786e-06 holo_prot_P39524 [cytoplasm] → phosphatidylethanolamine (1-16:1, 2-16:1) [endoplasmic reticulum membrane] | several | - | DRS2 [YAL026C] | -
phosphatidylethanolamine (1-16:1, 2-16:1) transport, Golgi membrane-ER membrane (reversible) (No1) | phosphatidylethanolamine (1-16:1, 2-16:1) [endoplasmic reticulum membrane] + 2.1786e-06 holo_prot_P39524 [cytoplasm] → phosphatidylethanolamine (1-16:1, 2-16:1) [Golgi membrane] | several | - | DRS2 [YAL026C] | -